One subsystem of Pfreii (Penicillium-GEMs), a genome-scale metabolic model of Penicillium freii: 4 reactions and 2 genes.
The model file names no subsystems; reactions are grouped by the subsystem or pathway that their identifiers have in BiGG, VMH, KEGG or MetaCyc, so a group may be only a fragment of its pathway.

- 20-hydroxy-prefusarin + H+ (PROTON_CCO-CYTOSOL) + NADPH + oxygen (OXYGEN-MOLECULE_CCO-CYTOSOL) → NADP+ + 20-hydroxy-13-14 epoxy-prefusarin + H2O. no name ENZRXN-23927, encoded by KUM58243.1.
- H+ (PROTON_CCO-CYTOSOL) + NADPH + 20-hydroxy-13-14 epoxy-prefusarin + oxygen (OXYGEN-MOLECULE_CCO-CYTOSOL) → H2O + NADP+ + 20-hydroxy-fusarin. no name ENZRXN-23928, encoded by KUM58243.1.
- malonyl-CoA + S-adenosyl-L-methionine + a holo-[acyl-carrier protein] + 7 H+ (PROTON_CCO-CYTOSOL) + 5 NADPH + acetyl-CoA → CoA + CO2 + (5E,7E,9E,11E,13Z)-5,9,11,13-tetramethylpentadeca-5,7,9,11,13-pentaene-2,4-dioyl-[acp] + 5 NADP+ + 5 H2O + S-adenosyl-L-homocysteine. no name ENZRXN-23921, encoded by KUM58253.1.
- ATP (ATP_CCO-CYTOSOL) + NADPH + L-homoserine + (5E,7E,9E,11E,13Z)-5,9,11,13-tetramethylpentadeca-5,7,9,11,13-pentaene-2,4-dioyl-[acp] → diphosphate + AMP + prefusarin + NADP+ + H2O + a holo-[acyl-carrier protein]. no name ENZRXN-23922, encoded by KUM58253.1.

Genes: KUM58253.1, KUM58243.1

Subsystem: fusarin C biosynthesis